cyanate degradation

Organism: Calotropis gigantea
Source: CgiganteaCyc enzyme list, placed on PMN pathways by enzyme name (computationally predicted pathway/genome database)

Steps:
1. carbamate + 2 H+ => CO2 + ammonium (EC 4.2.1.104; RXN0-5222; spontaneous)
   follows step 3
2. CO2 + H2O <=> hydrogen carbonate + H+ (EC 4.2.1.1; RXN0-5224)
   enzyme: carbonic anhydrase, encoded by CAL_G012549, CAL_G000084, CAL_G000480, CAL_G003776, CAL_G001991, CAL_G000479, CAL_G000901, CAL_G012550, CAL_G012398, CAL_G016771
3. cyanate + hydrogen carbonate + H+ => carbamate + CO2 (EC 4.2.1.104; R524-RXN)
   enzyme: cyanase, encoded by CAL_G014144

Genes (11): CAL_G012549, CAL_G000084, CAL_G000480, CAL_G003776, CAL_G001991, CAL_G000479, CAL_G000901, CAL_G012550, CAL_G012398, CAL_G016771, CAL_G014144

Identifier: CYANCAT-PWY
Synonyms: cyanate catabolism
Pathway class: Detoxification; Nitrogen Compound Metabolism
Evidence in the reference record: experimental

Summary (from the reference record of this pathway):
General background: The catabolic activities involved in the degradation of cyanate in plants correspond to the outlined pathway in microorganisms [PMID 12232176]. The first enzyme, catalyzing the hydratation of cyanate to form the intermediate carbamate and final products ammonia and carbon dioxide (former EC 4.3.99.1 has been changed to the present EC 4.2.1.104) has not yet been identified in Arabidopsis. The second step catalyzed by carbonic anhydrase (syn. carbonate dehydratase - EC 4.2.1.1) comprises the reversible hydration of CO2 to bicarbonate, a reaction underlying many diverse physiological processes [PMID 8673298]. About the pathway: Carbonic anhydrases (CA's) in plants are divided into three groups, α-CA, β-CA and γ-CA. Carbon anhydrases are zinc metalloenzymes representing one of the most abundant soluble proteins in leaves of higher plants. Although identified in the three domains of life: archaea, bacteria and plants, underlining their vital metabolic importance, none of the carbonic anhydrases have been characterized in plants on a biochemical basis. However, their various functions exceeding the mere detoxification of cyanate has been the late focus in research elucidating the catalytic function [PMID 12147257] and role of CA's in plant metabolism. To date eight α-CAs, six β-CAs [PMID 17407539] and three γ-CAs (plus two γ-CA like proteins) [PMID 15604675] [PMID 16407270] have been identified in Arabidopsis thaliana. The familie of β-CA, restricted to plants and other eucaryotes [PMID 8673298] has been found to be involved in maintaining the supply of CO2 for Rubisco in the chloroplast [PMID 1463847] [PMID 8029363] or as a cytosolic enzyme catalyzing bicarbonate synthesis to feed the PEP carboxylase [PMID 7520589]. Β-carbonic anhydrases are targeted toward chloroplast (βCA1, βCA5), cytosol (β-CA2, β-CA3), plasma membrane (β-CA4) and mitochondria (β-CA6). This targeting and specific induced expression of those genes indicates that β-CA's play particular roles in the various compartments, tissues and organs of plants [PMID 17407539]. The γ-CA's, including the γ-CA like proteins have been demonstrated to be part of the complex of mitochondrial complex I [PMID 15821992] forming one out of three subcomplexes, i.e. the spherical extra matrix domain [PMID 16407270].
